Phenylalanine, tyrosine and tryptophan biosynthesis - Acidocella sp. MX-AZ03
KEGG pathway acim00400
Organism: Acidocella sp. MX-AZ03 (Prokaryotes > Bacteria > Alphaproteobacteria > Acidocella)
The steps and any description are KEGG's general ones. This genome's genes are matched to them by orthology.
Class: Metabolism > Amino acid metabolism

Shikimate pathway, phosphoenolpyruvate + erythrose-4P => chorismate (module M00022, partly present)
1. Phosphoenolpyruvate + D-Erythrose 4-phosphate => 2-Dehydro-3-deoxy-D-arabino-heptonate 7-phosphate. Phosphoenolpyruvate + D-Erythrose 4-phosphate + H2O <=> 2-Dehydro-3-deoxy-D-arabino-heptonate 7-phosphate + Orthophosphate (R01826, EC 2.5.1.54). Catalysed by 3-deoxy-7-phosphoheptulonate synthase: GT370_16430.
2. 2-Dehydro-3-deoxy-D-arabino-heptonate 7-phosphate => 3-Dehydroquinate. Reaction R03083. No gene is listed for this step.
3. 3-Dehydroquinate <=> 3-Dehydroshikimate. Reaction R03084. No gene is listed for this step.
4. 3-Dehydroshikimate <=> Shikimate. Shikimate + NADP+ <=> 3-Dehydroshikimate + NADPH + H+ (R02413, EC 1.1.1.25). Catalysed by shikimate dehydrogenase: GT370_17135.
5. Shikimate => Shikimate 3-phosphate. ATP + Shikimate <=> ADP + Shikimate 3-phosphate (R02412, EC 2.7.1.71). Catalysed by shikimate kinase: GT370_11025.
6. Shikimate 3-phosphate <=> 5-O-(1-Carboxyvinyl)-3-phosphoshikimate. Phosphoenolpyruvate + Shikimate 3-phosphate <=> Orthophosphate + 5-O-(1-Carboxyvinyl)-3-phosphoshikimate (R03460, EC 2.5.1.19). Catalysed by 3-phosphoshikimate 1-carboxyvinyltransferase: aroA (GT370_01620).
7. 5-O-(1-Carboxyvinyl)-3-phosphoshikimate => Chorismate. 5-O-(1-Carboxyvinyl)-3-phosphoshikimate <=> Chorismate + Orthophosphate (R01714, EC 4.2.3.5). Catalysed by chorismate synthase: aroC (GT370_04035).

Tryptophan biosynthesis, chorismate => tryptophan (module M00023, partly present)
1. Chorismate => Anthranilate. Chorismate + Ammonia <=> Anthranilate + Pyruvate + H2O (R00985, EC 4.1.3.27). Catalysed by anthranilate synthase component II: GT370_11325. Alternatively: Chorismate + L-Glutamine <=> Anthranilate + Pyruvate + L-Glutamate (R00986, EC 4.1.3.27). Catalysed by anthranilate synthase component II: GT370_11325.
2. Anthranilate <=> N-(5-Phospho-D-ribosyl)anthranilate. Reaction R01073. No gene is listed for this step.
3. N-(5-Phospho-D-ribosyl)anthranilate <=> 1-(2-Carboxyphenylamino)-1-deoxy-D-ribulose 5-phosphate (R03509, EC 5.3.1.24). Catalysed by phosphoribosylanthranilate isomerase: GT370_02120.
4. 1-(2-Carboxyphenylamino)-1-deoxy-D-ribulose 5-phosphate <=> Indoleglycerol phosphate. 1-(2-Carboxyphenylamino)-1-deoxy-D-ribulose 5-phosphate <=> Indoleglycerol phosphate + CO2 + H2O (R03508, EC 4.1.1.48). Catalysed by indole-3-glycerol phosphate synthase: trpC (GT370_11315).
5. Indoleglycerol phosphate <=> L-Tryptophan. L-Serine + Indoleglycerol phosphate <=> L-Tryptophan + D-Glyceraldehyde 3-phosphate + H2O (R02722, EC 4.2.1.20). Catalysed by tryptophan synthase alpha chain: trpA (GT370_02855); tryptophan synthase beta chain: trpB (GT370_02860).

Further reactions
* Prephenate => Phenylpyruvate. Prephenate <=> Phenylpyruvate + H2O + CO2 (R01373, EC 4.2.1.51). Catalysed by prephenate dehydratase: GT370_17060.
* Phenylpyruvate <=> L-Phenylalanine. L-Phenylalanine + 2-Oxoglutarate <=> Phenylpyruvate + L-Glutamate (R00694, EC 2.6.1.1, 2.6.1.9). Catalysed by aspartate aminotransferase: GT370_09385; histidinol-phosphate aminotransferase: hisC (GT370_09545).
* Prephenate <=> 3-(4-Hydroxyphenyl)pyruvate. Prephenate + NAD+ <=> 3-(4-Hydroxyphenyl)pyruvate + CO2 + NADH + H+ (R01728, EC 1.3.1.12). Catalysed by cyclohexadieny/prephenate dehydrogenase: GT370_09550.
* 3-(4-Hydroxyphenyl)pyruvate <=> L-Tyrosine. L-Tyrosine + 2-Oxoglutarate <=> 3-(4-Hydroxyphenyl)pyruvate + L-Glutamate (R00734, EC 2.6.1.1, 2.6.1.9). Catalysed by aspartate aminotransferase: GT370_09385; histidinol-phosphate aminotransferase: hisC.
* L-Arogenate => L-Tyrosine. L-Arogenate + NAD+ <=> L-Tyrosine + CO2 + NADH + H+ (R00732, EC 1.3.1.43). Catalysed by cyclohexadieny/prephenate dehydrogenase: GT370_09550.
* L-Arogenate => L-Phenylalanine. L-Arogenate <=> L-Phenylalanine + H2O + CO2 (R00691, EC 4.2.1.51). Catalysed by prephenate dehydratase: GT370_17060.
* 3-Dehydroshikimate => 3,4-Dihydroxybenzoate. 3-Dehydroshikimate <=> 3,4-Dihydroxybenzoate + H2O (R01627, EC 4.2.1.118). Catalysed by 3-dehydroshikimate dehydratase: GT370_14820.
* Shikimate <=> 3-Dehydroshikimate. Shikimate + NAD+ <=> 3-Dehydroshikimate + NADH + H+ (R06847, EC 1.1.1.24). Catalysed by quinate/shikimate dehydrogenase (NAD+): GT370_14830.
* Indoleglycerol phosphate <=> Indole. Indoleglycerol phosphate <=> Indole + D-Glyceraldehyde 3-phosphate (R02340, EC 4.2.1.20). Catalysed by tryptophan synthase alpha chain: trpA; tryptophan synthase beta chain: trpB.
* Indole => L-Tryptophan. L-Serine + Indole <=> L-Tryptophan + H2O (R00674, EC 4.2.1.20). Catalysed by tryptophan synthase alpha chain: trpA; tryptophan synthase beta chain: trpB.
* Quinate <=> 3-Dehydroquinate. Quinate + NAD+ <=> 3-Dehydroquinate + NADH + H+ (R01872, EC 1.1.1.24). Catalysed by quinate/shikimate dehydrogenase (NAD+): GT370_14830.
